Tetrahydrofolate biosynthesis in Lysobacter dokdonensis DS-58

Class: Cofactor biosynthesis. Proteins placed by automatic annotation (unreviewed entries).

Sub-pathway: 2-amino-4-hydroxy-6-hydroxymethyl-7,8-dihydropteridine diphosphate from 7,8-dihydroneopterin triphosphate
Step 3 of 4: dihydroneopterin aldolase (EC 4.1.2.25); 7,8-dihydroneopterin epimerase (EC 5.1.99.8). Genes: LF41_1686 (A0A0A2WDP1)
  7,8-dihydroneopterin = 6-hydroxymethyl-7,8-dihydropterin + glycolaldehyde [RHEA:10540]
  7,8-dihydroneopterin = 7,8-dihydromonapterin [RHEA:45328]

Sub-pathway: 7,8-dihydrofolate from 2-amino-4-hydroxy-6-hydroxymethyl-7,8-dihydropteridine diphosphate and 4-aminobenzoate
Step 1 of 2: dihydropteroate synthase (EC 2.5.1.15). Genes: LF41_2594 (A0A0A2WHL1)
  (7,8-dihydropterin-6-yl)methyl diphosphate + 4-aminobenzoate = 7,8-dihydropteroate + diphosphate [RHEA:19949]
Step 2 of 2: tetrahydrofolate synthase (EC 6.3.2.17); dihydrofolate synthase (EC 6.3.2.12). Genes: LF41_2700 (A0A0A2WMD1)
  (6S)-5,6,7,8-tetrahydrofolyl-(gamma-L-Glu)(n) + L-glutamate + ATP = (6S)-5,6,7,8-tetrahydrofolyl-(gamma-L-Glu)(n+1) + ADP + phosphate + H(+) [RHEA:10580]
  7,8-dihydropteroate + L-glutamate + ATP = 7,8-dihydrofolate + ADP + phosphate + H(+) [RHEA:23584]
  10-formyltetrahydrofolyl-(gamma-L-Glu)(n) + L-glutamate + ATP = 10-formyltetrahydrofolyl-(gamma-L-Glu)(n+1) + ADP + phosphate + H(+) [RHEA:51904]
  (6R)-5,10-methylenetetrahydrofolyl-(gamma-L-Glu)(n) + L-glutamate + ATP = (6R)-5,10-methylenetetrahydrofolyl-(gamma-L-Glu)(n+1) + ADP + phosphate + H(+) [RHEA:51912]

Sub-pathway: 5,6,7,8-tetrahydrofolate from 7,8-dihydrofolate
Step 1 of 1: dihydrofolate reductase (EC 1.5.1.3). Genes: LF41_241 (A0A0A2WGH4)
  (6S)-5,6,7,8-tetrahydrofolate + NADP(+) = 7,8-dihydrofolate + NADPH + H(+) [RHEA:15009]

Not placed at a step:
Other members. Genes: LF41_1687 (A0A0A2WHZ2), LF41_2471 (A0A0A2WMK0)
